L-cysteine biosynthesis in Candidatus Accumulibacter regalis

Class: Amino-acid biosynthesis. Proteins placed by automatic annotation (unreviewed entries).

Sub-pathway: L-cysteine from L-serine
Step 2 of 2: cysteine synthase (EC 2.5.1.47). Genes: cysK1 (AW11_04057, A0A011Q430), cysM (AW11_01592, A0A011RDG3)
  O-acetyl-L-serine + hydrogen sulfide = L-cysteine + acetate [RHEA:14829]
